Target: Ecm1
Organism: Rattus norvegicus (translated from human by orthology)
Identifier: Q62894
Protein name: Extracellular matrix protein 1

Regulation collected from pathway and interaction resources:
- Fn1 activates Ecm1 [HINT, Wang; PMID 19275936, 33961781]
- Signalling regulators without a cited paper, each activates Ecm1: A0A8I5Y5L2, C4bpa, Ccn2, Edn1, F1LSX0, Fblim1, Gzmb, Gzmbl1, Hepacam, Hpse, Inhbe, Lox, Pth, Spp1, Tgfb1 [Wang]
- Signalling regulators without a cited paper, each inhibits Ecm1: Hpgd, Plg, Scgb1a1 [Wang]
- Ctnnb1 induces transcription of Ecm1 [TFactS; PMID 12782598, 15642117]
- Tfap2a induces transcription of Ecm1 [ExTRI, SIGNOR, TRRUST, DoRothEA confidence D; PMID 17187826, 24023917]
- Tfap2c induces transcription of Ecm1 [ExTRI, PAZAR, SIGNOR, TRRUST, DoRothEA confidence A; PMID 17187826, 24023917]
- E2f4 regulates transcription of Ecm1 [HTRIdb; PMID 17531812]
- Esr1 induces transcription of Ecm1 [HTRI, HTRIdb, DoRothEA confidence D; PMID 20034404]
- Binding partners, no direction known: A6HJK0 [HINT, HuRI; PMID 19275936]; Atn1 [HPRD, SPIKE; PMID 16713569]; Rere [HPRD, SPIKE; PMID 16713569]